L-cysteine biosynthesis in Desulfurobacterium thermolithotrophum DSM 11699

Class: Amino-acid biosynthesis. Proteins placed by automatic annotation (unreviewed entries).

Sub-pathway: L-cysteine from L-serine
Step 1 of 2: serine O-acetyltransferase (EC 2.3.1.30). Genes: Dester_0605 (F0S334)
  L-serine + acetyl-CoA = O-acetyl-L-serine + CoA [RHEA:24560]
